# Terpenoid backbone biosynthesis - Planktothrix pseudagardhii
KEGG pathway ppsu00900
Organism: Planktothrix pseudagardhii (Prokaryotes > Bacteria > Cyanobacteriota > Planktothrix)
Projected from a reference pathway through KEGG orthologs, so not all of it need apply to this organism.
Class: Metabolism > Metabolism of terpenoids and polyketides

[C5 isoprenoid biosynthesis, non-mevalonate pathway (module M00096, complete in this genome)]
Step 1: D-Glyceraldehyde 3-phosphate + Pyruvate <=> 1-Deoxy-D-xylulose 5-phosphate. Pyruvate + D-Glyceraldehyde 3-phosphate <=> 1-Deoxy-D-xylulose 5-phosphate + CO2 (R05636, EC 2.2.1.7). Catalysed by 1-deoxy-D-xylulose-5-phosphate synthase: dxs (NO713_05590).
Step 2: 1-Deoxy-D-xylulose 5-phosphate => 2-C-Methyl-D-erythritol 4-phosphate. 2-C-Methyl-D-erythritol 4-phosphate + NADP+ <=> 1-Deoxy-D-xylulose 5-phosphate + NADPH + H+ (R05688, EC 1.1.1.267). Catalysed by 1-deoxy-D-xylulose-5-phosphate reductoisomerase: dxr (NO713_02548).
Step 3: 2-C-Methyl-D-erythritol 4-phosphate => 4-(Cytidine 5'-diphospho)-2-C-methyl-D-erythritol. 2-C-Methyl-D-erythritol 4-phosphate + CTP <=> 4-(Cytidine 5'-diphospho)-2-C-methyl-D-erythritol + Diphosphate (R05633, EC 2.7.7.60). Catalysed by 2-C-methyl-D-erythritol 4-phosphate cytidylyltransferase: ispD (NO713_03885).
Step 4: 4-(Cytidine 5'-diphospho)-2-C-methyl-D-erythritol => 2-Phospho-4-(cytidine 5'-diphospho)-2-C-methyl-D-erythritol. 4-(Cytidine 5'-diphospho)-2-C-methyl-D-erythritol + ATP <=> 2-Phospho-4-(cytidine 5'-diphospho)-2-C-methyl-D-erythritol + ADP (R05634, EC 2.7.1.148). Catalysed by 4-diphosphocytidyl-2-C-methyl-D-erythritol kinase: ispE (NO713_04402).
Step 5: 2-Phospho-4-(cytidine 5'-diphospho)-2-C-methyl-D-erythritol => 2-C-Methyl-D-erythritol 2,4-cyclodiphosphate. 2-Phospho-4-(cytidine 5'-diphospho)-2-C-methyl-D-erythritol <=> 2-C-Methyl-D-erythritol 2,4-cyclodiphosphate + CMP (R05637, EC 4.6.1.12). Catalysed by 2-C-methyl-D-erythritol 2,4-cyclodiphosphate synthase: ispF (NO713_04445).
Step 6: 2-C-Methyl-D-erythritol 2,4-cyclodiphosphate => 1-Hydroxy-2-methyl-2-butenyl 4-diphosphate. 2-C-Methyl-D-erythritol 2,4-cyclodiphosphate + 2 Reduced ferredoxin <=> 1-Hydroxy-2-methyl-2-butenyl 4-diphosphate + H2O + 2 Oxidized ferredoxin (R08689, EC 1.17.7.1). Catalysed by (E)-4-hydroxy-3-methylbut-2-enyl-diphosphate synthase: ispG (NO713_02960). Alternatively: 1-Hydroxy-2-methyl-2-butenyl 4-diphosphate + H2O + Oxidized flavodoxin <=> 2-C-Methyl-D-erythritol 2,4-cyclodiphosphate + Reduced flavodoxin (R10859, EC 1.17.7.3). Catalysed by (E)-4-hydroxy-3-methylbut-2-enyl-diphosphate synthase: ispG.
Step 7: 1-Hydroxy-2-methyl-2-butenyl 4-diphosphate => Isopentenyl diphosphate. 1-Hydroxy-2-methyl-2-butenyl 4-diphosphate + 2 Reduced ferredoxin + 2 H+ <=> Isopentenyl diphosphate + 2 Oxidized ferredoxin + H2O (R05884, EC 1.17.7.4). Catalysed by 4-hydroxy-3-methylbut-2-en-1-yl diphosphate reductase: ispH (NO713_03557).
Step 8: Isopentenyl diphosphate <=> Dimethylallyl diphosphate (R01123, EC 5.3.3.2). Catalysed by isopentenyl-diphosphate Delta-isomerase: fni (NO713_03579).

[C10-C20 isoprenoid biosynthesis, bacteria (module M00364, complete in this genome)]
Step 1: Dimethylallyl diphosphate + Isopentenyl diphosphate => Geranyl diphosphate. Dimethylallyl diphosphate + Isopentenyl diphosphate <=> Diphosphate + Geranyl diphosphate (R01658, EC 2.5.1.1). Catalysed by geranylgeranyl diphosphate synthase, type II: crtE (NO713_00241), idsA (NO713_00914).
Step 2: Geranyl diphosphate + Isopentenyl diphosphate => trans,trans-Farnesyl diphosphate. Geranyl diphosphate + Isopentenyl diphosphate <=> Diphosphate + trans,trans-Farnesyl diphosphate (R02003, EC 2.5.1.10). Catalysed by geranylgeranyl diphosphate synthase, type II: crtE, idsA.
Step 3: trans,trans-Farnesyl diphosphate + Isopentenyl diphosphate => Geranylgeranyl diphosphate. trans,trans-Farnesyl diphosphate + Isopentenyl diphosphate <=> Diphosphate + Geranylgeranyl diphosphate (R02061, EC 2.5.1.29). Catalysed by geranylgeranyl diphosphate synthase, type II: crtE, idsA.

[Further reactions]
- Acetyl-CoA <=> Acetoacetyl-CoA. 2 Acetyl-CoA <=> CoA + Acetoacetyl-CoA (R00238, EC 2.3.1.9). Catalysed by acetyl-CoA C-acetyltransferase: phaA (NO713_03272).
- trans-Anhydromevalonate 5-phosphate => Isopentenyl phosphate. trans-Anhydromevalonate 5-phosphate <=> Isopentenyl phosphate + CO2 (R12895, EC 4.1.1.126). Catalysed by flavin prenyltransferase: bsdB (NO713_05339).
- 1-Hydroxy-2-methyl-2-butenyl 4-diphosphate => Dimethylallyl diphosphate. Dimethylallyl diphosphate + 2 Oxidized ferredoxin + H2O <=> 1-Hydroxy-2-methyl-2-butenyl 4-diphosphate + 2 Reduced ferredoxin + 2 H+ (R08210, EC 1.17.7.4). Catalysed by 4-hydroxy-3-methylbut-2-en-1-yl diphosphate reductase: ispH.
- Geranyl diphosphate => all-trans-Nonaprenyl diphosphate. Geranyl diphosphate + 7 Isopentenyl diphosphate <=> all-trans-Nonaprenyl diphosphate + 7 Diphosphate (R09250, EC 2.5.1.84). Catalysed by all-trans-nonaprenyl-diphosphate synthase: preA (NO713_05023).
- trans,trans-Farnesyl diphosphate => di-trans,poly-cis-Undecaprenyl diphosphate. trans,trans-Farnesyl diphosphate + 8 Isopentenyl diphosphate <=> di-trans,poly-cis-Undecaprenyl diphosphate + 8 Diphosphate (R06447, EC 2.5.1.31). Catalysed by undecaprenyl diphosphate synthase: uppS1 (NO713_00254).
- Geranylgeranyl diphosphate => Phytyl diphosphate. Geranylgeranyl diphosphate + 3 H+ + 3 NADPH <=> Phytyl diphosphate + 3 NADP+ (R02063, EC 1.3.1.83). Catalysed by geranylgeranyl diphosphate/geranylgeranyl-bacteriochlorophyllide a reductase: chlP (NO713_00939).
- Geranylgeranyl diphosphate => all-trans-Nonaprenyl diphosphate. Geranylgeranyl diphosphate + 5 Isopentenyl diphosphate <=> all-trans-Nonaprenyl diphosphate + 5 Diphosphate (R09251, EC 2.5.1.85). Catalysed by all-trans-nonaprenyl-diphosphate synthase: preA.

[Modules complete in this genome]
- C10-C20 isoprenoid biosynthesis, bacteria (M00364)
- C5 isoprenoid biosynthesis, non-mevalonate pathway (M00096)
